Organism: Vaccinium macrocarpon
Source: MapMan bin assignment (PLAZA 5.0)

Genes assigned to this bin (1):
- vmacro21228

MapMan bin: RNA processing > organelle machinery > RNA modification > tRNA modification > GTPase (TrmE)
Identifier: 16.11.3.1.2
Parent bin: RNA processing > organelle machinery > RNA modification > tRNA modification
